Organism: Magnolia biondii
Source: MapMan bin assignment (PLAZA 5.0)

Doa10 E3 ligase complex (1):
MBI19_g07231_MAGBIO

MapMan bin: Protein homeostasis > ubiquitin-proteasome system > N-degron pathways > Ac/N-degron pathway
Identifier: 19.2.1.1
Parent bin: Protein homeostasis > ubiquitin-proteasome system > N-degron pathways
Child terms with annotated genes: Protein homeostasis > ubiquitin-proteasome system > N-degron pathways > Ac/N-degron pathway > Doa10 E3 ubiquitin ligase complex (1)
